One subsystem of EMBL GEMs Halofilum ochraceum XJ16, a genome-scale metabolic model of Halofilum ochraceum XJ16: 57 reactions and 55 genes.
The model file names no subsystems; reactions are grouped by the subsystem or pathway that their identifiers have in BiGG, VMH, KEGG or MetaCyc, so a group may be only a fragment of its pathway.

- 5-Dehydro-D-gluconate + H+ + NADPH <-> D-Gluconate + NADP+ in the cytosol. 5-dehydro-D-gluconate reductase (EC 1.1.1.69), encoded by WP_070987838.1 or WP_070988569.1.
- D-Ribulose 5-phosphate <-> D-Arabinose 5-phosphate in the cytosol. Arabinose-5-phosphate isomerase (EC 5.3.1.13), encoded by WP_067563629.1.
- ATP + CoA + Propionate (n-C3:0) -> ADP + Phosphate + Propanoyl-CoA in the cytosol. Acetate-CoA ligase (ADP-forming) (EC 6.2.1.13), encoded by WP_070988924.1.
- H2O + Oxaloacetate + Propanoyl-CoA -> 2-Methylcitrate + CoA + H+ in the cytosol. 2-methylcitrate synthase (EC 2.3.3.5), encoded by WP_070987451.1.
- 2-Methylcitrate -> Cis-2-Methylaconitate + H2O in the cytosol. 2-methylcitrate dehydratase (EC 4.2.1.79), encoded by WP_070987449.1.
- Cis-2-Methylaconitate + H2O <-> Methylisocitrate in the cytosol. 2-methylisocitrate dehydratase (EC 4.2.1.99), encoded by WP_070988566.1.
- Methylisocitrate <-> Pyruvate + Succinate in the cytosol. Methylisocitrate lyase (EC 4.1.3.30), encoded by WP_067563414.1 or WP_070987453.1.
- N-acetylmuramate 6-phosphate + H2O -> N-Acetyl-D-glucosamine 6-phosphate + D-Lactate in the cytosol. N-acetylmuramate 6-phosphate hydrolase (EC 4.2.1.126), no gene assigned.
- D-Glyceraldehyde + H+ + NADH <-> Glycerol + NAD+ in the cytosol. Alcohol dehydrogenase (glycerol) (EC 1.1.1.72), encoded by WP_067561216.1 or WP_067561480.1.
- ATP + Glycerol -> ADP + Glycerol 3-phosphate + H+ in the cytosol. Glycerol kinase (EC 2.7.1.30), encoded by WP_070989070.1.
- Glycerol 3-phosphate + NADP+ <-> Dihydroxyacetone phosphate + H+ + NADPH in the cytosol. Glycerol-3-phosphate dehydrogenase (NADP) (EC 1.1.1.94), encoded by WP_070989561.1.
- NAD+ + Butanol <-> Butanal + H+ + NADH in the cytosol. Alcohol dehydrogenase (butanol) (EC 1.1.1, 1.1.1.-), encoded by WP_067561480.1.
- Butanal + H2O + NAD+ -> Butyrate (n-C4:0) + 2 H+ + NADH in the cytosol. Aldehyde dehydrogenase (butanal, NAD), encoded by WP_067564255.1.
- H2O + NAD+ + Phenylacetaldehyde <-> 2 H+ + NADH + Phenylacetic acid in the cytosol. Aldehyde dehydrogenase (phenylacetaldehyde, NAD) (EC 1.2.1.5), no gene assigned.
- ATP + CoA + Phenylacetic acid -> AMP + Phenylacetyl-CoA + Diphosphate in the cytosol. Phenylacetate-CoA ligase (EC 6.2.1.30), encoded by WP_070987464.1.
- Acetaldehyde + H2O + NAD+ -> Acetate + 2 H+ + NADH in the cytosol. Aldehyde dehydrogenase (acetaldehyde, NAD) (EC 1.2.1.5), encoded by WP_067563253.1 or WP_067564255.1 or WP_070987214.1 or WP_070988068.1 or WP_070988577.1 or WP_070989174.1 or WP_070989378.1.
- D Arabinose <-> D-Ribulose in the cytosol. L-fucose isomerase (EC 5.3.1.3), encoded by WP_070988698.1.
- L-Arginine + H2O -> L-Citrulline + Ammonium in the cytosol. Arginine deiminase (EC 3.5.3.6), encoded by WP_070989003.1.
- H2O + Cyclic diguanosine monophosphate -> H+ + 5-Phosphoguanylyl(3->5)guanosine in the cytosol. 3,5-cyclic-nucleotide phosphodiesterase, encoded by WP_067561200.1 or WP_070987255.1 or WP_070988718.1 or WP_070988979.1 or WP_070989293.1 or WP_083330761.1 or WP_083331005.1.
- Butanoyl-CoA + FAD + H2O + NAD+ -> Acetoacetyl-CoA + FADH2 + H+ + NADH in the cytosol. Fatty acid oxidation (Butanoyl-CoA ), encoded by WP_070988508.1 and WP_070989738.1.
- H2O + Sucrose 6-phosphate -> D-Fructose + D-Glucose 6-phosphate in the cytosol. Beta-fructofuranosidase (EC 3.2.1.26), no gene assigned.
- ATP + D-Fructose -> ADP + D-Fructose 6-phosphate + H+ in the cytosol. Hexokinase (D-fructose:ATP) (EC 2.7.1.4), encoded by WP_070987472.1.
- D-Glucose <-> D-Fructose in the cytosol. Xylose isomerase (EC 5.3.1.5), no gene assigned.
- D-Glucose 1-phosphate <-> D-Glucose 6-phosphate in the cytosol. Phosphoglucomutase (EC 5.4.2.5), encoded by WP_067562656.1.
- D-Glucose 6-phosphate + UDPglucose -> H+ + Alpha,alpha'-Trehalose 6-phosphate + UDP in the cytosol. Alpha,alpha-trehalose-phosphate synthase (UDP-forming) (EC 2.4.1.15), encoded by WP_067560792.1.
- H2O + Alpha,alpha'-Trehalose 6-phosphate -> Phosphate + Trehalose in the cytosol. Trehalose-phosphatase (EC 3.1.3.12), encoded by WP_067560792.1 or WP_067560794.1.
- Trehalose <-> Maltose in the cytosol. Maltose trehalose isomerase (EC 5.4.99.16), no gene assigned.
- Maltose + Maltotriose -> D-Glucose + Maltotetraose in the cytosol. Amylomaltase (maltotriose) (EC 2.4.1.25), encoded by WP_070989332.1.
- Maltose + Maltotetraose -> D-Glucose + Maltopentaose in the cytosol. Amylomaltase (maltotetraose) (EC 2.4.1.25), encoded by WP_070989332.1.
- Maltose + Maltopentaose -> D-Glucose + Maltohexaose in the cytosol. Amylomaltase (maltopentaose) (EC 2.4.1.25), encoded by WP_070989332.1.
- Maltose + Maltohexaose -> D-Glucose + Maltoheptaose in the cytosol. Amylomaltase (maltohexaose) (EC 2.4.1.25), encoded by WP_070989332.1.
- Maltoheptaose + Phosphate <-> D-Glucose 1-phosphate + Maltohexaose in the cytosol. Maltodextrin phosphorylase (maltoheptaose) (EC 2.4.1.1), no gene assigned.
- Maltopentaose + Phosphate <-> D-Glucose 1-phosphate + Maltotetraose in the cytosol. Maltodextrin phosphorylase (maltopentaose) (EC 2.4.1.1), no gene assigned.
- Maltohexaose + Phosphate <-> D-Glucose 1-phosphate + Maltopentaose in the cytosol. Maltodextrin phosphorylase (maltohexaose) (EC 2.4.1.1), no gene assigned.
- H2O + Maltotetraose -> D-Glucose + Maltotriose in the cytosol. Maltodextrin glucosidase (maltotetraose), no gene assigned.
- H2O + Maltotriose -> D-Glucose + Maltose in the cytosol. Maltodextrin glucosidase (maltotriose) (EC 3.2.1.20), no gene assigned.
- Formyl-CoA + Oxalate <-> Formate + Oxalyl-CoA in the cytosol. Formyl-CoA Transferase (EC 2.8.3.16), encoded by WP_067560583.1.
- Beta D-Galactose -> D-Galactose in the periplasm. Aldose-1-epimerase (EC 5.1.3.3), encoded by WP_067560885.1.
- H+ + Hydroxypyruvate + NADH -> (R)-Glycerate + NAD+ in the cytosol. Hydroxypyruvate reductase (NADH) (EC 1.1.1.81), encoded by WP_067561142.1 or WP_067563470.1 or WP_067563568.1.
- 2-Hydroxy-3-oxopropanoate + H+ + NADH <-> (R)-Glycerate + NAD+ in the cytosol. Tartronate semialdehyde reductase (EC 1.1.1.60), encoded by WP_070989175.1.
- H+ + Hydroxypyruvate + NADPH -> (R)-Glycerate + NADP+ in the cytosol. Hydroxypyruvate reductase (NADPH) (EC 1.1.1.81), encoded by WP_067563470.1.
- Myo-Inositol + NADP+ <-> H+ + NADPH + 2-Inosose in the cytosol. Ketoinositol reductase, no gene assigned.
- H2O + L-Lactaldehyde + NAD+ -> 2 H+ + L-Lactate + NADH in the cytosol. Lactaldehyde dehydrogenase (EC 1.2.1.22), encoded by WP_067561216.1 or WP_067563253.1 or WP_067564255.1.
- H+ + L-Lactaldehyde + NADH <-> (S)-Propane-1,2-diol + NAD+ in the cytosol. Lacaldehyde reductase (S-propane-1,2-diol forming) (EC 1.1.1.77), no gene assigned.
- 2-Phosphoglycolate + H2O -> Glycolate + Phosphate in the cytosol. Phosphoglycolate phosphatase (EC 3.1.3.18), encoded by WP_067562656.1 or WP_070988764.1 or WP_070989352.1 or WP_083330707.1.
- Glycolate + Ubiquinone-8 -> Glyoxylate + Ubiquinol-8 in the cytosol. Glycolate oxidase, encoded by (WP_070988988.1 and WP_083330890.1) or (WP_070988986.1 and WP_070988988.1 and WP_083330890.1).
- Glycolate + Menaquinone 8 -> Glyoxylate + Menaquinol 8 in the cytosol. Glycolate oxidase, encoded by (WP_070988988.1 and WP_083330890.1) or (WP_070988986.1 and WP_070988988.1 and WP_083330890.1).
- 2-Demethylmenaquinone 8 + Glycolate -> 2-Demethylmenaquinol 8 + Glyoxylate in the cytosol. Glycolate oxidase, encoded by (WP_070988988.1 and WP_083330890.1) or (WP_070988986.1 and WP_070988988.1 and WP_083330890.1).
- D-Mannose 1-phosphate <-> D-Mannose 6-phosphate in the cytosol. Phosphomannomutase (EC 5.4.2.8), encoded by WP_070988340.1.
- ATP + D-Ribose -> ADP + H+ + Alpha-D-Ribose 5-phosphate in the cytosol. Ribokinase (EC 2.7.1.15), encoded by WP_067563136.1.
- L-tartrate -> H2O + Oxaloacetate in the cytosol. L(+)-tartrate dehydratase (EC 4.2.1.32), no gene assigned.
- UDPglucose <-> UDPgalactose in the cytosol. UDPglucose 4-epimerase (EC 5.1.3.2), encoded by WP_067561473.1 or WP_075109834.1.
- (S)-3-Methyl-2-oxopentanoate + CoA + Ferredoxin (oxidized form 4:2) <-> CO2 + H+ + 2-Methylbutanoyl-CoA + Ferredoxin (reduced form 4:2) in the cytosol. 3-methyl-2-oxopentanoate dehydrogenase (ferredoxin), no gene assigned.
- Gamma-glutamyl-gamma-butyraldehyde + H2O + NADP+ <-> Gamma-glutamyl-gamma aminobutyric acid + 2 H+ + NADPH in the cytosol. Gamma-glutamyl-gamma aminobutyric acid dehydrogenase (EC 1.2.1.-), encoded by WP_067563253.1 or WP_070989174.1.
- Gamma-glutamyl-gamma aminobutyric acid + H2O -> 4-Aminobutanoate + L-Glutamate in the cytosol. Gamma-glutamyl-gamma-aminobutyric acid hydrolase (EC 3.5.1.94), no gene assigned.
- ATP + L-Glutamate + Putrescine -> ADP + Gamma-glutamyl-putrescine + H+ + Phosphate in the cytosol. Gamma glutamyl putrescine synthase (EC 6.3.1.11), encoded by WP_083330850.1.
- Gamma-glutamyl-putrescine + H2O + O2 -> Gamma-glutamyl-gamma-butyraldehyde + Hydrogen peroxide + Ammonium in the cytosol. Gamma glutamyl putrescine oxidase, encoded by WP_083330849.1.

Genes: WP_070987838.1, WP_070988569.1, WP_067563629.1, WP_070988924.1, WP_067561216.1, WP_067561480.1, WP_067563253.1, WP_067564255.1, WP_070987214.1, WP_070988068.1, WP_070988577.1, WP_070989174.1, WP_070989378.1, WP_070989332.1, WP_070988698.1, WP_070989003.1, WP_067561200.1, WP_070987255.1, WP_070988718.1, WP_070988979.1, WP_070989293.1, WP_083330761.1, WP_083331005.1, WP_070988508.1, WP_070989738.1, WP_067560583.1, WP_070989561.1, WP_067560885.1, WP_083330849.1, WP_083330850.1, WP_070988988.1, WP_083330890.1, WP_070988986.1, WP_070989070.1, WP_070987472.1, WP_067561142.1, WP_067563470.1, WP_067563568.1, WP_070987449.1, WP_067563414.1, WP_070987453.1, WP_070987451.1, WP_070988566.1, WP_070987464.1, WP_067562656.1, WP_070988764.1, WP_070989352.1, WP_083330707.1, WP_070988340.1, WP_067563136.1, WP_067560792.1, WP_067560794.1, WP_070989175.1, WP_067561473.1, WP_075109834.1

Subsystem: Alternate Carbon Metabolism